Organism: Silvibacterium bohemicum. Proteins placed by automatic annotation (unreviewed entries).

Sub-pathway: phenylpyruvate from prephenate
Step 1 of 1: prephenate dehydratase (EC 4.2.1.51). Genes: pheA (HNQ77_002008, A0A841JRW6)
  prephenate + H(+) = 3-phenylpyruvate + CO2 + H2O [RHEA:21648]

Pathway: L-phenylalanine biosynthesis (amino-acid biosynthesis) in Silvibacterium bohemicum.
